Biotin biosynthesis in Baumannia cicadellinicola Hc Homalodisca coagulata

Genome GCF_000013185.1 (Gammaproteobacteria); 6 of 8 orthologous groups present.

- UbiE, Ubiquinone/menaquinone biosynthesis C-methylase UbiE/MenG (COG2226): BCI_RS01220 (WP_011520431.1, 253 aa)
- BioF, 7-keto-8-aminopelargonate synthetase (COG0156; EC 2.3.1.47): BCI_RS01215 (WP_011520430.1, 392 aa)
  6-carboxyhexanoyl-[ACP] + L-alanine + H(+) = (8S)-8-amino-7-oxononanoate + holo-[ACP] + CO2
- BioA, Adenosylmethionine-8-amino-7-oxononanoate aminotransferase (COG0161; EC 2.6.1.62): BCI_RS01205 (WP_011520428.1, 433 aa)
  (8S)-8-amino-7-oxononanoate + S-adenosyl-L-methionine = S-adenosyl-4-methylsulfanyl-2-oxobutanoate + (7R,8S)-7,8-diammoniononanoate
- BioD, Dethiobiotin synthetase (COG0132; EC 6.3.3.3): BCI_RS01225 (WP_011520432.1, 225 aa)
  (7R,8S)-7,8-diammoniononanoate + CO2 + ATP = (4R,5S)-dethiobiotin + ADP + phosphate + 3 H(+)
- BioB, Biotin synthase (COG0502; EC 2.8.1.6): BCI_RS01210 (WP_011520429.1, 342 aa)
  (4R,5S)-dethiobiotin + (sulfur carrier)-SH + 2 reduced [2Fe-2S]-[ferredoxin] + 2 S-adenosyl-L-methionine = (sulfur carrier)-H + biotin + 2 5'-deoxyadenosine + 2 L-methionine + 2 oxidized [2Fe-2S]-[ferredoxin]
- BirA2, Biotin-protein ligase (COG0340; EC 6.3.4.15): BCI_RS02505 (WP_011520673.1, 282 aa)
  biotin + L-lysyl-[protein] + ATP = N(6)-biotinyl-L-lysyl-[protein] + AMP + diphosphate + H(+)
Not found in this genome: CypX (COG2124), BioW (COG1424)
